One subsystem of EMBL GEMs Streptomyces melanosporofaciens DSM 40318, a genome-scale metabolic model of Streptomyces melanosporofaciens DSM 40318: 53 reactions and 41 genes.
The model file names no subsystems; reactions are grouped by the subsystem or pathway that their identifiers have in BiGG, VMH, KEGG or MetaCyc, so a group may be only a fragment of its pathway.

1. Acyl-CoA dehydrogenase (butanoyl-CoA), EC 1.3.99.3
   Butanoyl-CoA + Flavin adenine dinucleotide oxidized <=> Crotonoyl-CoA + Flavin adenine dinucleotide reduced  (cytosol)
   Genes: WP_093459670.1 or WP_093463286.1 or WP_093463937.1 or WP_093465554.1 or WP_093466518.1 or WP_093469987.1 or WP_093470319.1

2. 3-hydroxyacyl-CoA dehydratase (3-hydroxybutanoyl-CoA), EC 4.2.1.55
   (S)-3-Hydroxybutanoyl-CoA <=> Crotonoyl-CoA + H2O  (cytosol)
   Genes: WP_093459983.1 or WP_093462431.1 or WP_093463950.1 or WP_093464819.1 or WP_093465334.1 or WP_093467811.1 or WP_093468851.1 or WP_093469915.1

3. Acyl-CoA dehydrogenase (hexanoyl-CoA), EC 1.3.99.3
   Flavin adenine dinucleotide oxidized + Hexanoyl-CoA (n-C6:0CoA) <=> Flavin adenine dinucleotide reduced + Trans-Hex-2-enoyl-CoA  (cytosol)
   Genes: WP_093459670.1 or WP_093463286.1 or WP_093463937.1 or WP_093465554.1 or WP_093466518.1 or WP_093469987.1 or WP_093470319.1

4. 3-hydroxyacyl-CoA dehydratase (3-hydroxyhexanoyl-CoA), EC 4.2.1.74
   (S)-3-Hydroxyhexanoyl-CoA <=> H2O + Trans-Hex-2-enoyl-CoA  (cytosol)
   Genes: WP_093459983.1 or WP_093460830.1 or WP_093462431.1 or WP_093463950.1 or WP_093464819.1 or WP_093465334.1 or WP_093467811.1 or WP_093468851.1 or WP_093469915.1

5. Acyl-CoA dehydrogenase (octanoyl-CoA), EC 1.3.99.3
   Flavin adenine dinucleotide oxidized + Octanoyl-CoA (n-C8:0CoA) <=> Flavin adenine dinucleotide reduced + Trans-Oct-2-enoyl-CoA  (cytosol)
   Genes: WP_093463286.1 or WP_093463937.1 or WP_093465554.1 or WP_093466518.1 or WP_093469987.1 or WP_093470319.1

6. 3-hydroxyacyl-CoA dehydratase (3-hydroxyoctanoyl-CoA), EC 4.2.1.74
   (S)-3-Hydroxyoctanoyl-CoA <=> H2O + Trans-Oct-2-enoyl-CoA  (cytosol)
   Genes: WP_093459983.1 or WP_093460830.1 or WP_093462431.1 or WP_093463950.1 or WP_093464819.1 or WP_093465334.1 or WP_093467811.1 or WP_093468851.1 or WP_093469915.1

7. Acyl-CoA dehydrogenase (dodecanoyl-CoA), EC 1.3.99.3
   Dodecanoyl-CoA (n-C12:0CoA) + Flavin adenine dinucleotide oxidized => Trans-Dodec-2-enoyl-CoA + Flavin adenine dinucleotide reduced  (cytosol)
   Genes: WP_093463286.1 or WP_093463937.1 or WP_093465554.1 or WP_093466518.1 or WP_093469987.1 or WP_093470319.1

8. 3-hydroxyacyl-CoA dehydratase (3-hydroxydodecanoyl-CoA), EC 4.2.1.74
   (S)-3-Hydroxydodecanoyl-CoA <=> Trans-Dodec-2-enoyl-CoA + H2O  (cytosol)
   Genes: WP_093459983.1 or WP_093463950.1 or WP_093464819.1 or WP_093465334.1 or WP_093467811.1 or WP_093468851.1 or WP_093469915.1

9. Acyl-CoA dehydrogenase (tetradecanoyl-CoA), EC 1.3.99.3
   Flavin adenine dinucleotide oxidized + Tetradecanoyl-CoA (n-C14:0CoA) <=> Flavin adenine dinucleotide reduced + Trans-Tetradec-2-enoyl-CoA  (cytosol)
   Genes: WP_093463286.1 or WP_093463937.1 or WP_093465554.1 or WP_093466518.1 or WP_093469987.1 or WP_093470319.1

10. 3-cis-2-trans-enoyl-CoA isomerase, EC 5.3.3.8
   Tetradecenoyl-CoA (n-C14:1CoA) <=> Trans-Tetradec-2-enoyl-CoA  (cytosol)
   Genes: WP_093459983.1 or WP_093463950.1 or WP_093464819.1 or WP_093467811.1 or WP_093468851.1 or WP_093469915.1

11. 3-hydroxyacyl-CoA dehydratase (3-hydroxytetradecanoyl-CoA), EC 4.2.1.74
   (S)-3-Hydroxytetradecanoyl-CoA <=> H2O + Trans-Tetradec-2-enoyl-CoA  (cytosol)
   Genes: WP_093459983.1 or WP_093460830.1 or WP_093462431.1 or WP_093463950.1 or WP_093464819.1 or WP_093465334.1 or WP_093467811.1 or WP_093468851.1 or WP_093469915.1

12. Acyl-CoA dehydrogenase (octadecanoyl-CoA)
   Flavin adenine dinucleotide oxidized + Stearoyl-CoA (n-C18:0CoA) <=> Flavin adenine dinucleotide reduced + Trans-Octadec-2-enoyl-CoA  (cytosol)
   Genes: WP_093463286.1 or WP_093463937.1 or WP_093465554.1 or WP_093466518.1 or WP_093469987.1 or WP_093470319.1

13. 3-cis-2-trans-enoyl-CoA isomerase, EC 5.3.3.8
   Octadecenoyl-CoA (n-C18:1CoA) <=> Trans-Octadec-2-enoyl-CoA  (cytosol)
   Genes: WP_093459983.1 or WP_093463950.1 or WP_093464819.1 or WP_093467811.1 or WP_093468851.1 or WP_093469915.1

14. 3-hydroxyacyl-CoA dehydratase (3-hydroxyoctadecanoyl-CoA), EC 4.2.1.134
   (S)-3-Hydroxyoctadecanoyl-CoA <=> H2O + Trans-Octadec-2-enoyl-CoA  (cytosol)
   Genes: WP_093459983.1 or WP_093463950.1 or WP_093464819.1 or WP_093465334.1 or WP_093467811.1 or WP_093468851.1 or WP_093469915.1

15. 3-cis-2-trans-enoyl-CoA isomerase, EC 5.3.3.8
   Hexadecenoyl-CoA (n-C16:1CoA) <=> Trans-Hexadec-2-enoyl-CoA  (cytosol)
   Genes: WP_093459983.1 or WP_093463950.1 or WP_093464819.1 or WP_093467811.1 or WP_093468851.1 or WP_093469915.1

16. Acyl-CoA dehydrogenase (hexadecanoyl-CoA), EC 1.3.99.3
   Flavin adenine dinucleotide oxidized + Palmitoyl-CoA (n-C16:0CoA) <=> Flavin adenine dinucleotide reduced + Trans-Hexadec-2-enoyl-CoA  (cytosol)
   Genes: WP_093463286.1 or WP_093463937.1 or WP_093465554.1 or WP_093466518.1 or WP_093469987.1 or WP_093470319.1

17. 3-hydroxyacyl-CoA dehydratase (3-hydroxyhexadecanoyl-CoA), EC 4.2.1.74
   (S)-3-Hydroxyhexadecanoyl-CoA <=> H2O + Trans-Hexadec-2-enoyl-CoA  (cytosol)
   Genes: WP_093459983.1 or WP_093460830.1 or WP_093462431.1 or WP_093463950.1 or WP_093464819.1 or WP_093465334.1 or WP_093467811.1 or WP_093468851.1 or WP_093469915.1

18. Acetyl-CoA C-acetyltransferase, EC 2.3.1.9
   2 Acetyl-CoA <=> Acetoacetyl-CoA + Coenzyme A  (cytosol)
   Genes: WP_093459658.1 or WP_093461364.1 or WP_093462389.1 or WP_093464720.1 or WP_093465894.1 or WP_093467958.1 or WP_093468979.1 or WP_093469908.1

19. 3-hydroxyacyl-CoA dehydrogenase (acetoacetyl-CoA), EC 1.1.1.35
   Acetoacetyl-CoA + H+ + Nicotinamide adenine dinucleotide - reduced <=> (S)-3-Hydroxybutanoyl-CoA + Nicotinamide adenine dinucleotide  (cytosol)
   Genes: WP_093465334.1 or WP_093470509.1

20. 3-hydroxyacyl-CoA dehydrogenase (acetoacetyl-CoA), EC 1.1.1.35
   (S)-3-Hydroxybutanoyl-CoA + Nicotinamide adenine dinucleotide => Acetoacetyl-CoA + H+ + Nicotinamide adenine dinucleotide - reduced  (cytosol)
   Genes: WP_093465334.1 or WP_093470920.1

21. 3-ketoacyl-CoA thiolase, EC 2.3.1.9
   Acetoacetyl-CoA + Coenzyme A => 2 Acetyl-CoA  (cytosol)
   Genes: WP_093465335.1 or WP_093469908.1

22. Acetyl-CoA C-acyltransferase (butanoyl-CoA) (r), EC 2.3.1.9
   Acetyl-CoA + Butanoyl-CoA <=> 3-Oxohexanoyl-CoA + Coenzyme A  (cytosol)
   Genes: WP_093462389.1 or WP_093465894.1 or WP_093467958.1 or WP_093469908.1

23. 3-hydroxyacyl-CoA dehydrogenase (3-oxohexanoyl-CoA), EC 1.1.1.35
   3-Oxohexanoyl-CoA + H+ + Nicotinamide adenine dinucleotide - reduced <=> (S)-3-Hydroxyhexanoyl-CoA + Nicotinamide adenine dinucleotide  (cytosol)
   Genes: WP_093465334.1 or WP_093470509.1

24. 3-hydroxyacyl-CoA dehydrogenase (3-oxohexanoyl-CoA), EC 1.1.1.35
   (S)-3-Hydroxyhexanoyl-CoA + Nicotinamide adenine dinucleotide => 3-Oxohexanoyl-CoA + H+ + Nicotinamide adenine dinucleotide - reduced  (cytosol)
   Genes: WP_093465334.1 or WP_093470920.1

25. Acetyl-CoA C-acyltransferase (hexanoyl-CoA) (r), EC 2.3.1.9
   Acetyl-CoA + Hexanoyl-CoA (n-C6:0CoA) <=> 3-Oxooctanoyl-CoA + Coenzyme A  (cytosol)
   Genes: WP_093462389.1 or WP_093465894.1 or WP_093467958.1 or WP_093469908.1

26. 3-hydroxyacyl-CoA dehydrogenase (3-oxooctanoyl-CoA), EC 1.1.1.35
   3-Oxooctanoyl-CoA + H+ + Nicotinamide adenine dinucleotide - reduced <=> (S)-3-Hydroxyoctanoyl-CoA + Nicotinamide adenine dinucleotide  (cytosol)
   Genes: WP_093465334.1 or WP_093470509.1

27. 3-hydroxyacyl-CoA dehydrogenase (3-oxooctanoyl-CoA), EC 1.1.1.35
   (S)-3-Hydroxyoctanoyl-CoA + Nicotinamide adenine dinucleotide => 3-Oxooctanoyl-CoA + H+ + Nicotinamide adenine dinucleotide - reduced  (cytosol)
   Genes: WP_093465334.1 or WP_093470920.1

28. Acetyl-CoA C-acyltransferase (octanoyl-CoA) (r), EC 2.3.1.9
   Acetyl-CoA + Octanoyl-CoA (n-C8:0CoA) <=> 3-Oxodecanoyl-CoA + Coenzyme A  (cytosol)
   Genes: WP_093462389.1 or WP_093465894.1 or WP_093467958.1 or WP_093469908.1

29. 3-hydroxyacyl-CoA dehydrogenase (3-oxodecanoyl-CoA), EC 1.1.1.35
   3-Oxodecanoyl-CoA + H+ + Nicotinamide adenine dinucleotide - reduced <=> (S)-3-Hydroxydecanoyl-CoA + Nicotinamide adenine dinucleotide  (cytosol)
   Genes: WP_093465334.1 or WP_093470509.1

30. 3-hydroxyacyl-CoA dehydratase (3-hydroxydecanoyl-CoA), EC 4.2.1.74
   (S)-3-Hydroxydecanoyl-CoA <=> Trans-Dec-2-enoyl-CoA + H2O  (cytosol)
   Genes: WP_093459983.1 or WP_093460830.1 or WP_093462431.1 or WP_093463950.1 or WP_093464819.1 or WP_093465334.1 or WP_093467811.1 or WP_093468851.1 or WP_093469915.1

31. Acyl-CoA dehydrogenase (decanoyl-CoA), EC 1.3.99.3
   Decanoyl-CoA (n-C10:0CoA) + Flavin adenine dinucleotide oxidized <=> Trans-Dec-2-enoyl-CoA + Flavin adenine dinucleotide reduced  (cytosol)
   Genes: WP_093463286.1 or WP_093463937.1 or WP_093465554.1 or WP_093466518.1 or WP_093469987.1 or WP_093470319.1

32. 3-hydroxyacyl-CoA dehydrogenase (3-oxodecanoyl-CoA), EC 1.1.1.35
   (S)-3-Hydroxydecanoyl-CoA + Nicotinamide adenine dinucleotide => 3-Oxodecanoyl-CoA + H+ + Nicotinamide adenine dinucleotide - reduced  (cytosol)
   Genes: WP_093465334.1 or WP_093470920.1

33. Acetyl-CoA C-acyltransferase (dodecanoyl-CoA) (r), EC 2.3.1.9
   Acetyl-CoA + Dodecanoyl-CoA (n-C12:0CoA) <=> 3-Oxotetradecanoyl-CoA + Coenzyme A  (cytosol)
   Genes: WP_093462389.1 or WP_093465894.1 or WP_093467958.1 or WP_093469908.1

34. 3-hydroxyacyl-CoA dehydrogenase (3-oxotetradecanoyl-CoA), EC 1.1.1.35
   3-Oxotetradecanoyl-CoA + H+ + Nicotinamide adenine dinucleotide - reduced <=> (S)-3-Hydroxytetradecanoyl-CoA + Nicotinamide adenine dinucleotide  (cytosol)
   Genes: WP_093465334.1 or WP_093470509.1

35. 3-hydroxyacyl-CoA dehydrogenase (3-oxotetradecanoyl-CoA), EC 1.1.1.35
   (S)-3-Hydroxytetradecanoyl-CoA + Nicotinamide adenine dinucleotide => 3-Oxotetradecanoyl-CoA + H+ + Nicotinamide adenine dinucleotide - reduced  (cytosol)
   Genes: WP_093465334.1 or WP_093470920.1

36. Acetyl-CoA C-acyltransferase (tetradecanoyl-CoA) (r), EC 2.3.1.9
   Acetyl-CoA + Tetradecanoyl-CoA (n-C14:0CoA) <=> 3-Oxohexadecanoyl-CoA + Coenzyme A  (cytosol)
   Genes: WP_093462389.1 or WP_093465894.1 or WP_093467958.1 or WP_093469908.1

37. 3-hydroxyacyl-CoA dehydrogenase (3-oxohexadecanoyl-CoA), EC 1.1.1.35
   3-Oxohexadecanoyl-CoA + H+ + Nicotinamide adenine dinucleotide - reduced <=> (S)-3-Hydroxyhexadecanoyl-CoA + Nicotinamide adenine dinucleotide  (cytosol)
   Genes: WP_093465334.1 or WP_093470509.1

38. 3-hydroxyacyl-CoA dehydrogenase (3-oxohexadecanoyl-CoA), EC 1.1.1.35
   (S)-3-Hydroxyhexadecanoyl-CoA + Nicotinamide adenine dinucleotide => 3-Oxohexadecanoyl-CoA + H+ + Nicotinamide adenine dinucleotide - reduced  (cytosol)
   Genes: WP_093465334.1 or WP_093470920.1

39. Acetyl-CoA acyltransferase (hexadecanoyl-CoA), (r)
   3-Oxooctadecanoyl-CoA + Coenzyme A <=> Acetyl-CoA + Palmitoyl-CoA (n-C16:0CoA)  (cytosol)
   Genes: WP_093465894.1 or WP_093467958.1 or WP_093469908.1

40. Acetyl-CoA carboxylase, EC 6.4.1.2
   Acetyl-CoA + ATP + Bicarbonate => ADP + H+ + Malonyl-CoA + Phosphate  (cytosol)
   Genes: WP_093460684.1 and WP_093462436.1

41. Malonyl-CoA-ACP transacylase, EC 2.3.1.86
   Acyl carrier protein + Malonyl-CoA <=> Coenzyme A + Malonyl-[acyl-carrier protein]  (cytosol)
   Genes: WP_093461491.1 or WP_093467527.1 or WP_093470307.1 or (WP_014061562.1 and WP_093467527.1)

42. Beta-ketoacyl-ACP synthase, EC 2.3.1.86
   Acetyl-ACP + H+ + Malonyl-[acyl-carrier protein] => Acyl carrier protein + Acetoacetyl-ACP + CO2  (cytosol)
   Genes: WP_093461494.1 or WP_093462747.1 or WP_093467124.1 or WP_093467787.1

43. Acetyl-CoA ACP transacylase, EC 2.3.1.86
   Acyl carrier protein + Acetyl-CoA <=> Acetyl-ACP + Coenzyme A  (cytosol)
   Genes: WP_093461494.1 or WP_093462747.1 or WP_093464586.1 or WP_093467124.1 or WP_093467787.1 or (WP_014061562.1 and WP_093464586.1) or (WP_093462086.1 and WP_093464586.1)

44. Beta-ketoacyl-ACP synthase (2), EC 2.3.1.180
   Acetyl-CoA + H+ + Malonyl-[acyl-carrier protein] => Acetoacetyl-ACP + CO2 + Coenzyme A  (cytosol)
   Genes: WP_093461494.1 or WP_093464586.1 or WP_093467124.1 or WP_093467787.1

45. 3-hydroxy-myristoyl-ACP synthesis
   Dodecanoyl-ACP (n-C12:0ACP) + 2 H+ + Malonyl-[acyl-carrier protein] + Nicotinamide adenine dinucleotide phosphate - reduced => (R)-3-Hydroxytetradecanoyl-[acyl-carrier protein] + Acyl carrier protein + CO2 + Nicotinamide adenine dinucleotide phosphate  (cytosol)
   Genes: WP_086710106.1 and WP_093461494.1

46. Malonyl-ACP decarboxylase, EC 4.1.1.87
   H+ + Malonyl-[acyl-carrier protein] => Acetyl-ACP + CO2  (cytosol)
   Genes: WP_093461494.1 or WP_093467124.1 or WP_093467787.1

47. Acetyl-CoA C-acyltransferase (decanoyl-CoA) (r), EC 2.3.1.9
   3-Oxododecanoyl-CoA + Coenzyme A => Acetyl-CoA + Decanoyl-CoA (n-C10:0CoA)  (cytosol)
   Genes: WP_093462389.1 or WP_093465894.1 or WP_093467958.1 or WP_093469908.1

48. CDP-Diacylglycerol pyrophostatase (Ecoli)
   H2O + 0.02 CDPdiacylglycerol (E coli) => CMP + 2 H+ + 0.02 Phosphatidate (E.coli)  (cytosol)

49. CDP-Diacylglycerol synthetase (Ecoli)
   CTP + H+ + 0.02 Phosphatidate (E.coli) <=> Diphosphate + 0.02 CDPdiacylglycerol (E coli)  (cytosol)
   Genes: WP_093462971.1

50. 3-hydroxyacyl-CoA dehydrogenase (3-oxododecanoyl-CoA), EC 1.1.1.35
   3-Oxododecanoyl-CoA + H+ + Nicotinamide adenine dinucleotide - reduced <=> (S)-3-Hydroxydodecanoyl-CoA + Nicotinamide adenine dinucleotide  (cytosol)
   Genes: WP_093465334.1 or WP_093470509.1

51. 3-hydroxyacyl-CoA dehydrogenase (3-oxododecanoyl-CoA), EC 1.1.1.35
   (S)-3-Hydroxydodecanoyl-CoA + Nicotinamide adenine dinucleotide => 3-Oxododecanoyl-CoA + H+ + Nicotinamide adenine dinucleotide - reduced  (cytosol)
   Genes: WP_093465334.1 or WP_093470920.1

52. 3-hydroxyacyl-CoA dehydrogenase (3-oxooctadecanoyl-CoA), peroxisomal, EC 1.1.1.35
   3-Oxooctadecanoyl-CoA + H+ + Nicotinamide adenine dinucleotide - reduced <=> (S)-3-Hydroxyoctadecanoyl-CoA + Nicotinamide adenine dinucleotide  (cytosol)
   Genes: WP_093465334.1 or WP_093470509.1

53. 3-hydroxyacyl-CoA dehydrogenase (3-oxooctadecanoyl-CoA), EC 1.1.1.35
   (S)-3-Hydroxyoctadecanoyl-CoA + Nicotinamide adenine dinucleotide => 3-Oxooctadecanoyl-CoA + H+ + Nicotinamide adenine dinucleotide - reduced  (cytosol)
   Genes: WP_093465334.1

Genes: WP_093459658.1, WP_093461364.1, WP_093462389.1, WP_093464720.1, WP_093465894.1, WP_093467958.1, WP_093468979.1, WP_093469908.1, WP_093460684.1, WP_093462436.1, WP_093459670.1, WP_093463286.1, WP_093463937.1, WP_093465554.1, WP_093466518.1, WP_093469987.1, WP_093470319.1, WP_093461494.1, WP_093462747.1, WP_093464586.1, WP_093467124.1, WP_093467787.1, WP_014061562.1, WP_093462086.1, WP_093459983.1, WP_093463950.1, WP_093464819.1, WP_093467811.1, WP_093468851.1, WP_093469915.1, WP_093462971.1, WP_093462431.1, WP_093465334.1, WP_093460830.1, WP_093470509.1, WP_093470920.1, WP_086710106.1, WP_093465335.1, WP_093461491.1, WP_093467527.1, WP_093470307.1

Subsystem: Membrane Lipid Metabolism